L-tryptophan degradation via kynurenine pathway in Sporosarcina luteola

Class: Amino-acid degradation. Proteins placed by automatic annotation (unreviewed entries).

Sub-pathway: L-kynurenine from L-tryptophan
Step 1 of 2: tryptophan 2,3-dioxygenase (EC 1.13.11.11). Genes: kynA (SLU01_24520, A0A511Z9K7)
  L-tryptophan + O2 = N-formyl-L-kynurenine [RHEA:24536]
Step 2 of 2: arylformamidase (EC 3.5.1.9). Genes: kynB (SLU01_24530, A0A511Z9N0)
  N-formyl-L-kynurenine + H2O = L-kynurenine + formate + H(+) [RHEA:13009]
